A KEGG organism pathway
Organism: Heliorestis convoluta (Prokaryotes > Bacteria > Clostridia > Heliorestis)
Projected from a reference pathway through KEGG orthologs, so not all of it need apply to this organism.

Interactions and regulation (reference wiring, genes placed by orthology):
- Key: -> activation, -| inhibition, => induced expression, =| repressed expression, --- binding, -+- dissociation, ..> indirect effect, -/- lost interaction, ... state change.
- FTV88_2093 [cheA] group (FTV88_2093 [cheA], FTV88_0268 [cheA], FTV88_3077 [cheA], FTV88_1716 [cheA]) -> FTV88_3355 [cheY] group (FTV88_3355 [cheY], FTV88_2083 [cheY], FTV88_0270 [cheY], FTV88_0585 [cheY]); FTV88_2520 [cheB] group (FTV88_2520 [cheB], FTV88_2092 [cheB], FTV88_0267 [cheB], FTV88_1717 [cheB], FTV88_0061 [cheBR]) (phosphorylation)
- FTV88_2520 [cheB] group -> tar group (tar, FTV88_2522 [mcp], FTV88_3367 [mcp], FTV88_2205 [mcp], FTV88_0087 [mcp], FTV88_0472 [mcp], FTV88_0247 [mcp], FTV88_0497 [mcp], FTV88_1989 [mcp], FTV88_0263 [mcp], FTV88_0265 [mcp], FTV88_0272 [mcp], FTV88_0402 [mcp], FTV88_0591 [mcp], FTV88_0764 [mcp], FTV88_0965 [mcp], FTV88_2379 [mcp], FTV88_1007 [mcp], FTV88_1837 [mcp], FTV88_2292 [mcp], FTV88_2746 [mcp], FTV88_2832 [mcp], FTV88_2838 [mcp], FTV88_2840 [mcp], FTV88_3056 [mcp], FTV88_3075 [mcp], FTV88_3074 [mcp]) (demethylation, inhibition)
- tar group -> the complex of FTV88_2094 [cheW] group (FTV88_2094 [cheW], FTV88_0266 [cheW], FTV88_1714 [cheW], FTV88_3039 [cheW]) + FTV88_2093 [cheA] group
- FTV88_3355 [cheY] group ..> the complex of fliNY + fliM + fliG
- FTV88_3355 [cheY] group -+- FTV88_2549 [cheC]/FTV88_3274 [cheC]/FTV88_1710 [cheC]
- FTV88_2549 [cheC]/FTV88_3274 [cheC]/FTV88_1710 [cheC] --- FTV88_2550 [cheD]/FTV88_2095 [cheD]
- FTV88_2550 [cheD]/FTV88_2095 [cheD] -> tar group
- the complex of fliNY + fliM + fliG ..> the complex of motA + motB
- FTV88_1782 [cheR] group (FTV88_1782 [cheR], FTV88_2521 [cheR], FTV88_0273 [cheR], FTV88_1713 [cheR], FTV88_0061 [cheBR]) -> tar group (methylation, inhibition)
- FTV88_2201 [cheX]/FTV88_0340 [cheX] -| FTV88_3355 [cheY] group (dephosphorylation)
- fliNY -| FTV88_3355 [cheY] group (dephosphorylation)
- D-Ribose -> FTV88_0053 [rbsB]

Genes:
- FTV88_2522: methyl-accepting chemotaxis (MCP) signaling domain protein [K03406]
- FTV88_3367: methyl-accepting chemotaxis (MCP) signaling domain protein [K03406]
- FTV88_2205: hypothetical protein [K03406]
- FTV88_0087: methyl-accepting chemotaxis protein [K03406]
- FTV88_0472: methyl-accepting chemotaxis protein [K03406]
- FTV88_0247: methyl-accepting chemotaxis (MCP) signaling domain protein [K03406]
- FTV88_0497: methyl-accepting chemotaxis protein [K03406]
- FTV88_1989: methyl-accepting chemotaxis (MCP) signaling domain protein [K03406]
- FTV88_0263: methyl-accepting chemotaxis protein [K03406]
- FTV88_0265: methyl-accepting chemotaxis (MCP) signaling domain protein [K03406]
- FTV88_0272: methyl-accepting chemotaxis protein [K03406]
- FTV88_0402: methyl-accepting chemotaxis protein [K03406]
- FTV88_0591: methyl-accepting chemotaxis (MCP) signaling domain protein [K03406]
- FTV88_0764: methyl-accepting chemotaxis (MCP) signaling domain protein [K03406]
- FTV88_0965: methyl-accepting chemotaxis protein [K03406]
- FTV88_2379: methyl-accepting chemotaxis protein [K03406]
- FTV88_1007: methyl-accepting chemotaxis protein [K03406]
- FTV88_1837: Methyl-accepting chemotaxis sensory transducer [K03406]
- FTV88_2292: Methyl-accepting chemotaxis protein [K03406]
- FTV88_2746: methyl-accepting chemotaxis protein [K03406]
- FTV88_2832: HAMP domain [K03406]
- FTV88_2838: Methyl-accepting chemotaxis protein [K03406]
- FTV88_2840: methyl-accepting chemotaxis protein [K03406]
- tar (FTV88_2843): methyl-accepting chemotaxis (MCP) signaling domain protein [K03406]
- FTV88_3056: HAMP domain-containing protein [K03406]
- FTV88_3075: methyl-accepting chemotaxis protein [K03406]
- FTV88_3074: Methyl-accepting chemotaxis protein [K03406]
- FTV88_0053: periplasmic binding and sugar binding domain of LacI family protein [K10439]
- FTV88_2093: chemotaxis protein CheA [K03407; EC 2.7.13.3]
- FTV88_0268: chemotaxis protein CheA [K03407; EC 2.7.13.3]
- FTV88_3077: cheA signal transduction histidine kinase [K03407; EC 2.7.13.3]
- FTV88_1716: CheA signal transduction histidine kinase [K03407; EC 2.7.13.3]
- FTV88_2094: chemotaxis protein CheW [K03408]
- FTV88_0266: chemotaxis signal transduction protein CheW [K03408]
- FTV88_1714: chemotaxis protein CheW [K03408]
- FTV88_3039: chemotaxis protein CheW [K03408]
- FTV88_3355: chemotaxis protein CheY [K03413]
- FTV88_2083: chemotaxis protein CheY [K03413]
- FTV88_0270: response regulator [K03413]
- FTV88_0585: chemotaxis protein CheY [K03413]
- FTV88_2549: chemotaxis protein cheC [K03410]
- FTV88_3274: putative chemotaxis protein CheC [K03410]
- FTV88_1710: chemotaxis protein CheC [K03410]
- FTV88_2201: chemotaxis protein CheX [K03409]
- FTV88_0340: chemotaxis protein CheX [K03409]
- FTV88_2520: cheB methylesterase family protein [K03412; EC 3.1.1.61, 3.5.1.44]
- FTV88_2092: cheB glutamine methylesterase family protein [K03412; EC 3.1.1.61, 3.5.1.44]
- FTV88_0267: chemotaxis response regulator protein-glutamate methylesterase [K03412; EC 3.1.1.61, 3.5.1.44]
- FTV88_1717: cheB methylesterase family protein [K03412; EC 3.1.1.61, 3.5.1.44]
- FTV88_0061: PAS domain-containing protein [K13924; EC 2.1.1.80, 3.1.1.61]
- FTV88_2550: cheD chemotactic sensory transduction family protein [K03411; EC 3.5.1.44]
- FTV88_2095: chemoreceptor glutamine deamidase CheD [K03411; EC 3.5.1.44]
- FTV88_1782: protein-glutamate O-methyltransferase CheR [K00575; EC 2.1.1.80]
- FTV88_2521: protein-glutamate O-methyltransferase [K00575; EC 2.1.1.80]
- FTV88_0273: protein-glutamate O-methyltransferase CheR [K00575; EC 2.1.1.80]
- FTV88_1713: MCP methyltransferase, CheR-type [K00575; EC 2.1.1.80]
- fliG (FTV88_2070): flagellar motor switch protein FliG [K02410]
- fliM (FTV88_2081): Flagellar motor switch protein FliM [K02416]
- fliNY (FTV88_2082): flagellar motor switch protein FliN/FliY [K02417]
- motA (FTV88_0226): flagellar motor protein mota [K02556]
- motB (FTV88_0227): flagellar motor protein MotB [K02557]

The pathway described above: Bacterial chemotaxis - Heliorestis convoluta
KEGG pathway hcv02030
Class: Cellular Processes > Cell motility

Chemotaxis is the process by which cells sense chemical gradients in their environment and then move towards more favorable conditions. In chemotaxis, events at the receptors control autophosphorylation of the CheA histidine kinase, and the phosphohistidine is the substrate for the response regulator CheY, which catalyzes the transfer of the phosphoryl group to a conserved aspartate. The resulting CheY-P can interact with the switch mechanism in the motor. This interaction causes a change in behavior, such as in direction or speed of rotation of flagella.
